N-glycan degradation in Jaminaea rosea

Class: Glycan metabolism. Proteins placed by automatic annotation (unreviewed entries).

Other members. Genes: BDZ90DRAFT_262434 (A0A316UJB7)
